Lipid metabolism > lipid degradation > triacylglycerol lipase activities > diacyl-/triacylglycerol lipase activities > lipase (ATGL)
Oryza alta, MapMan bin assignment (PLAZA 5.0)

Identifier: 5.7.1.2.4
Parent bin: Lipid metabolism > lipid degradation > triacylglycerol lipase activities > diacyl-/triacylglycerol lipase activities

Genes assigned to this bin (2):
- GWHGAZTO012343
- GWHGAZTO064402
